External stimuli response > salinity > gibberellin-abscisic acid signalling pathways crosstalk > ubiquitin protein ligase (XERICO)
Vanilla planifolia, MapMan bin assignment (PLAZA 5.0)

Identifier: 26.6.2.2
Parent bin: External stimuli response > salinity > gibberellin-abscisic acid signalling pathways crosstalk

Genes assigned to this bin (3):
- HPP92_026696
- HPP92_017994
- HPP92_022818
